Dimethylallyl diphosphate biosynthesis in Ruminococcus champanellensis 18P13 = JCM 17042

Class: Isoprenoid biosynthesis. Proteins placed by automatic annotation (unreviewed entries).

Sub-pathway: dimethylallyl diphosphate from (2E)-4-hydroxy-3-methylbutenyl diphosphate
Step 1 of 1: 4-hydroxy-3-methylbut-2-enyl diphosphate reductase (EC 1.17.7.4). Genes: ispH (RUM_22110, D4LF27)
  isopentenyl diphosphate + 2 oxidized [2Fe-2S]-[ferredoxin] + H2O = (2E)-4-hydroxy-3-methylbut-2-enyl diphosphate + 2 reduced [2Fe-2S]-[ferredoxin] + 2 H(+) [RHEA:24488]
  dimethylallyl diphosphate + 2 oxidized [2Fe-2S]-[ferredoxin] + H2O = (2E)-4-hydroxy-3-methylbut-2-enyl diphosphate + 2 reduced [2Fe-2S]-[ferredoxin] + 2 H(+) [RHEA:24825]
